One subsystem of phaeogem Ectocarpus subulatus, a genome-scale metabolic model of Ectocarpus subulatus: 6 reactions and 67 genes.

- 2-phospho-D-glycerate ⇌ phosphoenolpyruvate + H2O in the cytosol. phosphopyruvate hydratase, encoded by (EsuBft1364_5) or (EsuBft1187_5) or (EsuBft48_16) or (EsuBft1187_5 and EsuBft1364_4) or (EsuBft414_3) or (EsuBft414_5) or (EsuBft4159_2) or (EsuBft1187_6) or (EsuBft414_7) or (EsuBft414_6) or (EsuBft414_4) or (EsuBft693_2) or (EsuBft414_2).
- H+ + phosphoenolpyruvate + ADP → pyruvate + ATP in the cytosol. ATP:pyruvate O2-phosphotransferase, encoded by (EsuBft153_14) or (EsuBft662_2) or (EsuBft1972_7) or (EsuBft719_24) or (EsuBft153_15) or (EsuBft153_16) or (EsuBft153_14 and EsuBft153_15).
- 2-phospho-D-glycerate ⇌ 3-phospho-D-glycerate in the cytosol. phosphoglycerate mutase, encoded by (EsuBft34_24) or (EsuBft320_13) or (EsuBft815_5) or (EsuBft119_6) or (EsuBft1108_3) or (EsuBft274_6) or (EsuBft271_7) or (EsuBft1332_4) or (EsuBft865_2) or (EsuBft34_25) or (EsuBft80_16) or (EsuBft220_11) or (EsuBft274_7).
- β-D-fructofuranose 1,6-bisphosphate ⇌ D-glyceraldehyde 3-phosphate + glycerone phosphate in the cytosol. 1,6-Diphosphofructose aldolase, encoded by (EsuBft219_5) or (EsuBft560_6) or (EsuBft49_23) or (EsuBft409_4) or (EsuBft245_2) or (EsuBft554_22) or (EsuBft1507_7) or (EsuBft392_4) or (EsuBft554_21) or (EsuBft61_18) or (EsuBft219_7) or (EsuBft219_9) or (EsuBft392_5) or (EsuBft219_8) or (EsuBft219_6).
- D-glyceraldehyde 3-phosphate ⇌ glycerone phosphate in the cytosol. D-Glyceraldehyde-3-phosphate ketol-isomerase, encoded by (EsuBft156_8) or (EsuBft426_18) or (EsuBft1555_3) or (EsuBft37_30 and EsuBft1529_5) or (EsuBft1327_3 and EsuBft100_7 and EsuBft151_2) or (EsuBft156_10) or (EsuBft156_9).
- α-D-glucose 6-phosphate ⇌ β-D-fructofuranose 6-phosphate in the cytosol. beta-D-Glucose 6-phosphate ketol-isomerase, encoded by (EsuBft967_7) or (EsuBft63_27) or (EsuBft2514_2) or (EsuBft1651_2) or (EsuBft2331_2) or (EsuBft967_8) or (EsuBft967_9) or (EsuBft967_11) or (EsuBft967_10) or (EsuBft691_7).

Genes: EsuBft1364_5, EsuBft1187_5, EsuBft48_16, EsuBft1364_4, EsuBft414_3, EsuBft414_5, EsuBft4159_2, EsuBft1187_6, EsuBft414_7, EsuBft414_6, EsuBft414_4, EsuBft693_2, EsuBft414_2, EsuBft34_24, EsuBft320_13, EsuBft815_5, EsuBft119_6, EsuBft1108_3, EsuBft274_6, EsuBft271_7, EsuBft1332_4, EsuBft865_2, EsuBft34_25, EsuBft80_16, EsuBft220_11, EsuBft274_7, EsuBft219_5, EsuBft560_6, EsuBft49_23, EsuBft409_4, EsuBft245_2, EsuBft554_22, EsuBft1507_7, EsuBft392_4, EsuBft554_21, EsuBft61_18, EsuBft219_7, EsuBft219_9, EsuBft392_5, EsuBft219_8, EsuBft219_6, EsuBft153_14, EsuBft662_2, EsuBft1972_7, EsuBft719_24, EsuBft153_15, EsuBft153_16, EsuBft967_7, EsuBft63_27, EsuBft2514_2, EsuBft1651_2, EsuBft2331_2, EsuBft967_8, EsuBft967_9, EsuBft967_11, EsuBft967_10, EsuBft691_7, EsuBft156_8, EsuBft426_18, EsuBft1555_3, EsuBft37_30, EsuBft1529_5, EsuBft1327_3, EsuBft100_7, EsuBft151_2, EsuBft156_10, EsuBft156_9

Subsystem: glycolysis V (Pyrococcus)